# Valine, leucine and isoleucine degradation - Pseudomonas hamedanensis
KEGG pathway phv00280
Organism: Pseudomonas hamedanensis (Prokaryotes > Bacteria > other Gammaproteobacteria > Pseudomonas)
Derived from the reference map by orthology, which does not show that the pathway is active here.
Only part of this genome's gene assignments is listed here.
Class: Metabolism > Amino acid metabolism

Leucine degradation, leucine => acetoacetate + acetyl-CoA (module M00036, complete in this genome)
1. L-Leucine <=> 4-Methyl-2-oxopentanoate. L-Leucine + 2-Oxoglutarate <=> 4-Methyl-2-oxopentanoate + L-Glutamate (R01090, EC 2.6.1.42). Catalysed by branched-chain amino acid aminotransferase: HU739_001965.
2. 4-Methyl-2-oxopentanoate + Enzyme N6-(lipoyl)lysine => [Dihydrolipoyllysine-residue (2-methylpropanoyl)transferase] S-(3-methylbutanoyl)dihydrolipoyllysine. 4-Methyl-2-oxopentanoate + Thiamin diphosphate <=> 3-Methyl-1-hydroxybutyl-ThPP + CO2 (R07601, EC 1.2.4.4). Catalysed by 2-oxoisovalerate dehydrogenase E1 component subunit alpha: HU739_001985; 2-oxoisovalerate dehydrogenase E1 component subunit beta: HU739_001980. Then: 3-Methyl-1-hydroxybutyl-ThPP + Enzyme N6-(lipoyl)lysine <=> [Dihydrolipoyllysine-residue (2-methylpropanoyl)transferase] S-(3-methylbutanoyl)dihydrolipoyllysine + Thiamin diphosphate (R07602, EC 1.2.4.4). Catalysed by 2-oxoisovalerate dehydrogenase E1 component subunit alpha: HU739_001985; 2-oxoisovalerate dehydrogenase E1 component subunit beta: HU739_001980.
3. [Dihydrolipoyllysine-residue (2-methylpropanoyl)transferase] S-(3-methylbutanoyl)dihydrolipoyllysine => 3-Methylbutanoyl-CoA + Enzyme N6-(dihydrolipoyl)lysine. 3-Methylbutanoyl-CoA + Enzyme N6-(dihydrolipoyl)lysine <=> CoA + [Dihydrolipoyllysine-residue (2-methylpropanoyl)transferase] S-(3-methylbutanoyl)dihydrolipoyllysine (R04097, EC 2.3.1.168). Catalysed by 2-oxoisovalerate dehydrogenase E2 component (dihydrolipoyl transacylase): HU739_001975.
4. Enzyme N6-(dihydrolipoyl)lysine => Enzyme N6-(lipoyl)lysine. Enzyme N6-(dihydrolipoyl)lysine + NAD+ <=> Enzyme N6-(lipoyl)lysine + NADH + H+ (R07618, EC 1.8.1.4). Catalysed by dihydrolipoyl dehydrogenase: lpdA (HU739_001970), lpdA (HU739_009525), lpdA (HU739_017895).
5. From the product of step 3: 3-Methylbutanoyl-CoA => 3-Methylcrotonyl-CoA. 3-Methylbutanoyl-CoA + FAD <=> 3-Methylcrotonyl-CoA + FADH2 (R04095, EC 1.3.8.4, 1.3.8.7). Catalysed by acyl-CoA dehydrogenase: HU739_001250, HU739_008520; isovaleryl-CoA dehydrogenase: HU739_001225.
6. 3-Methylcrotonyl-CoA => 3-Methylglutaconyl-CoA. ATP + 3-Methylcrotonyl-CoA + HCO3- <=> ADP + Orthophosphate + 3-Methylglutaconyl-CoA (R04138, EC 6.4.1.4). Catalysed by 3-methylcrotonyl-CoA carboxylase alpha subunit: HU739_001210; 3-methylcrotonyl-CoA carboxylase beta subunit: HU739_001220.
7. 3-Methylglutaconyl-CoA <=> (S)-3-Hydroxy-3-methylglutaryl-CoA. (S)-3-Hydroxy-3-methylglutaryl-CoA <=> 3-Methylglutaconyl-CoA + H2O (R02085, EC 4.2.1.18). Catalysed by methylglutaconyl-CoA hydratase: HU739_001215.
8. (S)-3-Hydroxy-3-methylglutaryl-CoA => Acetoacetate. (S)-3-Hydroxy-3-methylglutaryl-CoA <=> Acetyl-CoA + Acetoacetate (R01360, EC 4.1.3.4). Catalysed by hydroxymethylglutaryl-CoA lyase: HU739_001235, HU739_010990.

Further reactions
* (S)-Methylmalonyl-CoA <=> (R)-Methylmalonyl-CoA. (R)-Methylmalonyl-CoA <=> (S)-Methylmalonyl-CoA (R02765, EC 5.1.99.1). Catalysed by methylmalonyl-CoA/ethylmalonyl-CoA epimerase: HU739_002925.
* L-Leucine <=> 4-Methyl-2-oxopentanoate. L-Leucine + H2O + NAD+ <=> 4-Methyl-2-oxopentanoate + Ammonia + NADH + H+ (R01088, EC 1.4.1.9). Catalysed by leucine dehydrogenase: HU739_012920.
* 3-Methyl-2-oxobutanoic acid + Thiamin diphosphate => 2-Methyl-1-hydroxypropyl-ThPP. 3-Methyl-2-oxobutanoic acid + Thiamin diphosphate <=> 2-Methyl-1-hydroxypropyl-ThPP + CO2 (R07599, EC 1.2.4.4). Catalysed by 2-oxoisovalerate dehydrogenase E1 component subunit alpha: HU739_001985; 2-oxoisovalerate dehydrogenase E1 component subunit beta: HU739_001980.
* 2-Methyl-1-hydroxypropyl-ThPP + Enzyme N6-(lipoyl)lysine <=> [Dihydrolipoyllysine-residue (2-methylpropanoyl)transferase] S-(2-methylpropanoyl)dihydrolipoyllysine + Thiamin diphosphate (R07600, EC 1.2.4.4). Catalysed by 2-oxoisovalerate dehydrogenase E1 component subunit alpha: HU739_001985; 2-oxoisovalerate dehydrogenase E1 component subunit beta: HU739_001980.
* (S)-3-Methyl-2-oxopentanoic acid + Thiamin diphosphate => 2-Methyl-1-hydroxybutyl-ThPP. (S)-3-Methyl-2-oxopentanoic acid + Thiamin diphosphate <=> 2-Methyl-1-hydroxybutyl-ThPP + CO2 (R07603, EC 1.2.4.4). Catalysed by 2-oxoisovalerate dehydrogenase E1 component subunit alpha: HU739_001985; 2-oxoisovalerate dehydrogenase E1 component subunit beta: HU739_001980.
* Enzyme N6-(lipoyl)lysine + 2-Methyl-1-hydroxybutyl-ThPP => [Dihydrolipoyllysine-residue (2-methylpropanoyl)transferase] S-(2-methylbutanoyl)dihydrolipoyllysine + Thiamin diphosphate. 2-Methyl-1-hydroxybutyl-ThPP + Enzyme N6-(lipoyl)lysine <=> [Dihydrolipoyllysine-residue (2-methylpropanoyl)transferase] S-(2-methylbutanoyl)dihydrolipoyllysine + Thiamin diphosphate (R07604, EC 1.2.4.4). Catalysed by 2-oxoisovalerate dehydrogenase E1 component subunit alpha: HU739_001985; 2-oxoisovalerate dehydrogenase E1 component subunit beta: HU739_001980.
* [Dihydrolipoyllysine-residue (2-methylpropanoyl)transferase] S-(2-methylbutanoyl)dihydrolipoyllysine => (S)-2-Methylbutanoyl-CoA + Enzyme N6-(dihydrolipoyl)lysine. (S)-2-Methylbutanoyl-CoA + Enzyme N6-(dihydrolipoyl)lysine <=> CoA + [Dihydrolipoyllysine-residue (2-methylpropanoyl)transferase] S-(2-methylbutanoyl)dihydrolipoyllysine (R03174, EC 2.3.1.168). Catalysed by 2-oxoisovalerate dehydrogenase E2 component (dihydrolipoyl transacylase): HU739_001975.
* (S)-2-Methylbutanoyl-CoA => 2-Methylbut-2-enoyl-CoA. (S)-2-Methylbutanoyl-CoA + Acceptor <=> 2-Methylbut-2-enoyl-CoA + Reduced acceptor (R03172, EC 1.3.8.1, 1.3.8.7). Catalysed by butyryl-CoA dehydrogenase: HU739_004555; acyl-CoA dehydrogenase: HU739_001250, HU739_008520.
* 2-Methylbut-2-enoyl-CoA => (2S,3S)-3-Hydroxy-2-methylbutanoyl-CoA. (2S,3S)-3-Hydroxy-2-methylbutanoyl-CoA <=> 2-Methylbut-2-enoyl-CoA + H2O (R04204, EC 4.2.1.17). Catalysed by enoyl-CoA hydratase: HU739_004550; 3-hydroxyacyl-CoA dehydrogenase / enoyl-CoA hydratase / 3-hydroxybutyryl-CoA epimerase: HU739_008890; 3-hydroxyacyl-CoA dehydrogenase / enoyl-CoA hydratase / 3-hydroxybutyryl-CoA epimerase / enoyl-CoA isomerase: fadB (HU739_000220).
* (2S,3S)-3-Hydroxy-2-methylbutanoyl-CoA <=> 2-Methylacetoacetyl-CoA. (2S,3S)-3-Hydroxy-2-methylbutanoyl-CoA + NAD+ <=> 2-Methylacetoacetyl-CoA + NADH + H+ (R04203, EC 1.1.1.35). Catalysed by 3-hydroxyacyl-CoA dehydrogenase / enoyl-CoA hydratase / 3-hydroxybutyryl-CoA epimerase: HU739_008890; 3-hydroxyacyl-CoA dehydrogenase / enoyl-CoA hydratase / 3-hydroxybutyryl-CoA epimerase / enoyl-CoA isomerase: fadB.
* 2-Methylacetoacetyl-CoA => Propanoyl-CoA + Acetyl-CoA. Propanoyl-CoA + Acetyl-CoA <=> CoA + 2-Methylacetoacetyl-CoA (R00927, EC 2.3.1.16). Catalysed by acetyl-CoA acyltransferase: fadA (HU739_000225), HU739_021080.
* Acetyl-CoA <=> Acetoacetyl-CoA. 2 Acetyl-CoA <=> CoA + Acetoacetyl-CoA (R00238, EC 2.3.1.16, 2.3.1.9). Catalysed by acetyl-CoA C-acetyltransferase: HU739_004560, HU739_007175, HU739_008895, HU739_014255; acetyl-CoA acyltransferase: fadA, HU739_021080.
* [Dihydrolipoyllysine-residue (2-methylpropanoyl)transferase] S-(2-methylpropanoyl)dihydrolipoyllysine => 2-Methylpropanoyl-CoA + Enzyme N6-(dihydrolipoyl)lysine. 2-Methylpropanoyl-CoA + Enzyme N6-(dihydrolipoyl)lysine <=> CoA + [Dihydrolipoyllysine-residue (2-methylpropanoyl)transferase] S-(2-methylpropanoyl)dihydrolipoyllysine (R02662, EC 2.3.1.168). Catalysed by 2-oxoisovalerate dehydrogenase E2 component (dihydrolipoyl transacylase): HU739_001975.
* 2-Methylpropanoyl-CoA => 2-Methylprop-2-enoyl-CoA. 2-Methylpropanoyl-CoA + Acceptor <=> 2-Methylprop-2-enoyl-CoA + Reduced acceptor (R02661, EC 1.3.8.1, 1.3.8.7). Catalysed by butyryl-CoA dehydrogenase: HU739_004555; acyl-CoA dehydrogenase: HU739_001250, HU739_008520.
* 2-Methylprop-2-enoyl-CoA => (S)-3-Hydroxyisobutyryl-CoA. 2-Methylprop-2-enoyl-CoA + H2O <=> (S)-3-Hydroxyisobutyryl-CoA (R04224, EC 4.2.1.17). Catalysed by enoyl-CoA hydratase: HU739_004550; 3-hydroxyacyl-CoA dehydrogenase / enoyl-CoA hydratase / 3-hydroxybutyryl-CoA epimerase: HU739_008890; 3-hydroxyacyl-CoA dehydrogenase / enoyl-CoA hydratase / 3-hydroxybutyryl-CoA epimerase / enoyl-CoA isomerase: fadB.
* (S)-3-Hydroxyisobutyrate <=> (S)-Methylmalonate semialdehyde. (S)-3-Hydroxyisobutyrate + NAD+ <=> (S)-Methylmalonate semialdehyde + NADH + H+ (R05066, EC 1.1.1.31). Catalysed by 3-hydroxyisobutyrate dehydrogenase: mmsB (HU739_014030).
* 3-Methylcrotonyl-CoA <=> 3-Hydroxyisovaleryl-CoA. 3-Hydroxyisovaleryl-CoA <=> 3-Methylcrotonyl-CoA + H2O (R04137, EC 4.2.1.17). Catalysed by enoyl-CoA hydratase: HU739_004550; 3-hydroxyacyl-CoA dehydrogenase / enoyl-CoA hydratase / 3-hydroxybutyryl-CoA epimerase: HU739_008890; 3-hydroxyacyl-CoA dehydrogenase / enoyl-CoA hydratase / 3-hydroxybutyryl-CoA epimerase / enoyl-CoA isomerase: fadB.
* Acetoacetate <=> Acetoacetyl-CoA. Succinyl-CoA + Acetoacetate <=> Succinate + Acetoacetyl-CoA (R00410, EC 2.8.3.5). Catalysed by 3-oxoacid CoA-transferase subunit A: HU739_007165; 3-oxoacid CoA-transferase subunit B: HU739_007170.
* Acetoacetate => Acetoacetyl-CoA. ATP + Acetoacetate + CoA <=> AMP + Diphosphate + Acetoacetyl-CoA (R01357, EC 6.2.1.16). Catalysed by acetoacetyl-CoA synthetase: HU739_003185.
* L-Valine <=> 3-Methyl-2-oxobutanoic acid. L-Valine + 2-Oxoglutarate <=> 3-Methyl-2-oxobutanoic acid + L-Glutamate (R01214, EC 2.6.1.42). Catalysed by branched-chain amino acid aminotransferase: HU739_001965.
* L-Valine <=> 3-Methyl-2-oxobutanoic acid. L-Valine + H2O + NAD+ <=> 3-Methyl-2-oxobutanoic acid + Ammonia + NADH + H+ (R01434, EC 1.4.1.9). Catalysed by leucine dehydrogenase: HU739_012920.
* 2-Methyl-3-oxopropanoate => Propanoyl-CoA. 2-Methyl-3-oxopropanoate + CoA + NAD+ <=> Propanoyl-CoA + CO2 + NADH + H+ (R00922, EC 1.2.1.27). Catalysed by malonate-semialdehyde dehydrogenase (acetylating) / methylmalonate-semialdehyde dehydrogenase: HU739_014035, HU739_014110.
* L-Isoleucine <=> (S)-3-Methyl-2-oxopentanoic acid. L-Isoleucine + 2-Oxoglutarate <=> (S)-3-Methyl-2-oxopentanoic acid + L-Glutamate (R02199, EC 2.6.1.42). Catalysed by branched-chain amino acid aminotransferase: HU739_001965.
* L-3-Aminoisobutanoate <=> (S)-Methylmalonate semialdehyde. L-Alanine + (S)-Methylmalonate semialdehyde <=> Pyruvate + L-3-Aminoisobutanoate (R04187, EC 2.6.1.18). Catalysed by beta-alanine--pyruvate transaminase: HU739_014115.

Modules complete in this genome
* Leucine degradation, leucine => acetoacetate + acetyl-CoA (M00036)
